Organism: Gossypium raimondii. Proteins placed by automatic annotation (unreviewed entries).

Sub-pathway: pyruvate from L-alanine
Step 1 of 1: glycine transaminase (EC 2.6.1.4); alanine--glyoxylate transaminase (EC 2.6.1.44). Genes: B456_005G179600 (A0A0D2SJ43)
  glycine + 2-oxoglutarate = glyoxylate + L-glutamate [RHEA:14089]
  glyoxylate + L-alanine = glycine + pyruvate [RHEA:24248]

Not placed at a step:
Other members. Genes: B456_007G155200 (A0A0D2P9P5), B456_003G054500 (A0A0D2QG23), B456_011G0552001 (A0A0D2RDU1), B456_005G179600 (A0A0D2RH71), B456_011G0738001 (A0A0D2RIC1), B456_009G147700 (A0A0D2S1C3)

Pathway: L-alanine degradation via transaminase pathway (amino-acid degradation) in Gossypium raimondii.
